MapMan bin: Phytohormone action > auxin > biosynthesis > indole-3-pyruvic acid (IPyA) pathway > flavin-dependent monooxygenase (YUCCA)
Species: Phyllostachys edulis
Database: MapMan bin assignment (PLAZA 5.0)
Identifier: 11.2.1.1.2
Parent bin: Phytohormone action > auxin > biosynthesis > indole-3-pyruvic acid (IPyA) pathway

Genes assigned to this bin (27):
PH02Gene29733, PH02Gene42797, PH02Gene06812, PH02Gene24178, PH02Gene39940, PH02Gene12216, PH02Gene41693, PH02Gene18809, PH02Gene42947, PH02Gene29961, PH02Gene42946, PH02Gene31160, PH02Gene16821, PH02Gene32128, PH02Gene10883, PH02Gene36018, PH02Gene03548, PH02Gene09169, PH02Gene11511, PH02Gene13183, PH02Gene15849, PH02Gene16203, PH02Gene06811, PH02Gene35612, PH02Gene15375,
PH02Gene32017, PH02Gene50458
